Carbohydrate-active enzymes of one genome, by CAZy family (locus or protein name [GenBank protein]).
Glycoside Hydrolases (GH) in 36 proteins; GlycosylTransferases (GT) in 22 proteins; Carbohydrate Esterases (CE) in 2 proteins; Carbohydrate-Binding Modules (CBM) in 7 proteins

GH1
  EQK21_09670 [QAR36290.1]
  EQK21_02650 [QAR35006.1]
  EQK21_09175 [QAR36196.1]
  EQK21_09170 (AscB) [QAR36195.1]
  EQK21_01015 [QAR34722.1]
  EQK21_00970 [QAR34713.1]
  EQK21_01375 [QAR34778.1]
  EQK21_04675 [QAR35382.1]
  EQK21_01580 [QAR34815.1]
  EQK21_04320 [QAR35316.1]
GH3
  EQK21_07535 [QAR35927.1]
GH4
  EQK21_01565 [QAR34812.1]
  EQK21_00975 [QAR34714.1]
GH13
  EQK21_04515 [QAR35354.1]
  EQK21_09805 [QAR36314.1]
  EQK21_09810 [QAR36315.1]
GH20
  EQK21_00590 [QAR34640.1]
GH25
  EQK21_02575 [QAR34991.1]
GH31
  EQK21_00585 [QAR34639.1]
GH35
  EQK21_07575 [QAR36409.1]
GH38
  EQK21_09640 (MngB) [QAR36284.1]
  EQK21_00520 [QAR34626.1]
GH43+CBM91
  EQK21_07450 [QAR35910.1]
GH65
  EQK21_09795 [QAR36312.1]
GH73
  EQK21_02465 [QAR34970.1]
  EQK21_04995 [QAR36398.1]
GH73+CBM50+CBM50+CBM50+CBM50+CBM50
  EQK21_03110 [QAR35091.1]
GH78
  EQK21_09030 [QAR36170.1]
  EQK21_09020 [QAR36168.1]
GH92
  EQK21_00505 [QAR34623.1]
GH125
  EQK21_00515 [QAR34625.1]
GH170
  EQK21_09495 [QAR36259.1]
  EQK21_02605 [QAR34997.1]
  EQK21_06200 [QAR35670.1]
GHnc
  EQK21_04075 [QAR35269.1]
GT2
  EQK21_04365 [QAR35325.1]
  EQK21_02710 [QAR35017.1]
  EQK21_09110 [QAR36186.1]
  EQK21_02390 [QAR34956.1]
  EQK21_09480 [QAR36256.1]
  EQK21_02775 [QAR35029.1]
GT4
  EQK21_07970 [QAR36001.1]
  EQK21_00065 (fragment) [QAR34543.1]
  EQK21_02385 [QAR34955.1]
  EQK21_04470 [QAR35345.1]
GT8+GT8
  EQK21_09620 [QAR36427.1]
GT26
  EQK21_02380 [QAR36373.1]
GT28
  EQK21_06700 (MurG) [QAR35768.1]
GT32
  EQK21_02395 [QAR34957.1]
GT51
  EQK21_07285 [QAR35880.1]
  EQK21_08375 [QAR36414.1]
  EQK21_05585 [QAR35550.1]
GT111
  EQK21_02760 [QAR35027.1]
GT113
  EQK21_02780 [QAR35030.1]
GT119
  EQK21_06345 [QAR35699.1]
  EQK21_04930 [QAR35427.1]
GT125
  EQK21_02785 [QAR35031.1]
CE9
  EQK21_02325 (NagA) [QAR34945.1]
  EQK21_07555 (NagA) [QAR35931.1]
CBM34+GH13
  EQK21_09815 [QAR36316.1]
CBM50
  EQK21_03710 [QAR35202.1]
  EQK21_04735 [QAR35390.1]
  EQK21_04690 [QAR35385.1]
  EQK21_06065 [QAR35644.1]

Together, these records describe Latilactobacillus curvatus SRCM103465.